Organism: Oryza sativa Indica Group
Source: PlantRegMap (part 4 of 9)
Method: promoter scan with the factor's binding motif, no further support

Genes with the motif in their promoter, continued:
BGIOSGA013026, BGIOSGA013028, BGIOSGA013031, BGIOSGA013035, BGIOSGA013036, BGIOSGA013038, BGIOSGA013039, BGIOSGA013040, BGIOSGA013044, BGIOSGA013050, BGIOSGA013052, BGIOSGA013053, BGIOSGA013056, BGIOSGA013061, BGIOSGA013062, BGIOSGA013064, BGIOSGA013065, BGIOSGA013067, BGIOSGA013068, BGIOSGA013072, BGIOSGA013077, BGIOSGA013079, BGIOSGA013081, BGIOSGA013086, BGIOSGA013087,
BGIOSGA013090, BGIOSGA013092, BGIOSGA013093, BGIOSGA013095, BGIOSGA013100, BGIOSGA013101, BGIOSGA013103, BGIOSGA013105, BGIOSGA013106, BGIOSGA013107, BGIOSGA013108, BGIOSGA013109, BGIOSGA013111, BGIOSGA013112, BGIOSGA013113, BGIOSGA013116, BGIOSGA013117, BGIOSGA013119, BGIOSGA013122, BGIOSGA013124, BGIOSGA013135, BGIOSGA013147, BGIOSGA013150, BGIOSGA013153, BGIOSGA013154,
BGIOSGA013157, BGIOSGA013158, BGIOSGA013159, BGIOSGA013160, BGIOSGA013161, BGIOSGA013162, BGIOSGA013163, BGIOSGA013164, BGIOSGA013167, BGIOSGA013175, BGIOSGA013178, BGIOSGA013180, BGIOSGA013181, BGIOSGA013186, BGIOSGA013187, BGIOSGA013191, BGIOSGA013198, BGIOSGA013200, BGIOSGA013203, BGIOSGA013206, BGIOSGA013207, BGIOSGA013210, BGIOSGA013211, BGIOSGA013212, BGIOSGA013215,
BGIOSGA013217, BGIOSGA013218, BGIOSGA013221, BGIOSGA013222, BGIOSGA013223, BGIOSGA013224, BGIOSGA013226, BGIOSGA013227, BGIOSGA013228, BGIOSGA013229, BGIOSGA013230, BGIOSGA013235, BGIOSGA013236, BGIOSGA013239, BGIOSGA013242, BGIOSGA013243, BGIOSGA013247, BGIOSGA013249, BGIOSGA013250, BGIOSGA013251, BGIOSGA013253, BGIOSGA013258, BGIOSGA013263, BGIOSGA013264, BGIOSGA013265,
BGIOSGA013269, BGIOSGA013271, BGIOSGA013275, BGIOSGA013280, BGIOSGA013285, BGIOSGA013286, BGIOSGA013287, BGIOSGA013288, BGIOSGA013290, BGIOSGA013291, BGIOSGA013292, BGIOSGA013294, BGIOSGA013296, BGIOSGA013297, BGIOSGA013299, BGIOSGA013301, BGIOSGA013303, BGIOSGA013304, BGIOSGA013305, BGIOSGA013308, BGIOSGA013310, BGIOSGA013311, BGIOSGA013312, BGIOSGA013313, BGIOSGA013319,
BGIOSGA013323, BGIOSGA013324, BGIOSGA013325, BGIOSGA013328, BGIOSGA013329, BGIOSGA013331, BGIOSGA013333, BGIOSGA013337, BGIOSGA013339, BGIOSGA013340, BGIOSGA013343, BGIOSGA013344, BGIOSGA013345, BGIOSGA013348, BGIOSGA013351, BGIOSGA013352, BGIOSGA013353, BGIOSGA013355, BGIOSGA013359, BGIOSGA013361, BGIOSGA013363, BGIOSGA013366, BGIOSGA013367, BGIOSGA013370, BGIOSGA013373,
BGIOSGA013377, BGIOSGA013378, BGIOSGA013379, BGIOSGA013383, BGIOSGA013384, BGIOSGA013386, BGIOSGA013387, BGIOSGA013388, BGIOSGA013389, BGIOSGA013390, BGIOSGA013393, BGIOSGA013396, BGIOSGA013397, BGIOSGA013399, BGIOSGA013400, BGIOSGA013401, BGIOSGA013402, BGIOSGA013404, BGIOSGA013406, BGIOSGA013407, BGIOSGA013408, BGIOSGA013409, BGIOSGA013411, BGIOSGA013412, BGIOSGA013417,
BGIOSGA013418, BGIOSGA013419, BGIOSGA013420, BGIOSGA013421, BGIOSGA013422, BGIOSGA013430, BGIOSGA013431, BGIOSGA013432, BGIOSGA013435, BGIOSGA013436, BGIOSGA013437, BGIOSGA013438, BGIOSGA013440, BGIOSGA013442, BGIOSGA013444, BGIOSGA013446, BGIOSGA013447, BGIOSGA013448, BGIOSGA013451, BGIOSGA013452, BGIOSGA013457, BGIOSGA013458, BGIOSGA013459, BGIOSGA013461, BGIOSGA013463,
BGIOSGA013465, BGIOSGA013466, BGIOSGA013470, BGIOSGA013474, BGIOSGA013476, BGIOSGA013478, BGIOSGA013479, BGIOSGA013481, BGIOSGA013483, BGIOSGA013484, BGIOSGA013487, BGIOSGA013490, BGIOSGA013491, BGIOSGA013494, BGIOSGA013495, BGIOSGA013496, BGIOSGA013498, BGIOSGA013499, BGIOSGA013501, BGIOSGA013504, BGIOSGA013507, BGIOSGA013508, BGIOSGA013510, BGIOSGA013517, BGIOSGA013518,
BGIOSGA013519, BGIOSGA013520, BGIOSGA013521, BGIOSGA013522, BGIOSGA013523, BGIOSGA013524, BGIOSGA013526, BGIOSGA013527, BGIOSGA013528, BGIOSGA013529, BGIOSGA013530, BGIOSGA013531, BGIOSGA013532, BGIOSGA013537, BGIOSGA013539, BGIOSGA013541, BGIOSGA013543, BGIOSGA013544, BGIOSGA013548, BGIOSGA013549, BGIOSGA013552, BGIOSGA013555, BGIOSGA013557, BGIOSGA013558, BGIOSGA013559,
BGIOSGA013560, BGIOSGA013561, BGIOSGA013563, BGIOSGA013564, BGIOSGA013565, BGIOSGA013566, BGIOSGA013567, BGIOSGA013569, BGIOSGA013571, BGIOSGA013573, BGIOSGA013574, BGIOSGA013577, BGIOSGA013578, BGIOSGA013581, BGIOSGA013585, BGIOSGA013586, BGIOSGA013587, BGIOSGA013589, BGIOSGA013593, BGIOSGA013594, BGIOSGA013595, BGIOSGA013596, BGIOSGA013598, BGIOSGA013603, BGIOSGA013605,
BGIOSGA013606, BGIOSGA013607, BGIOSGA013608, BGIOSGA013609, BGIOSGA013611, BGIOSGA013613, BGIOSGA013615, BGIOSGA013616, BGIOSGA013617, BGIOSGA013619, BGIOSGA013620, BGIOSGA013621, BGIOSGA013622, BGIOSGA013623, BGIOSGA013625, BGIOSGA013626, BGIOSGA013627, BGIOSGA013628, BGIOSGA013630, BGIOSGA013631, BGIOSGA013634, BGIOSGA013636, BGIOSGA013638, BGIOSGA013639, BGIOSGA013641,
BGIOSGA013642, BGIOSGA013643, BGIOSGA013645, BGIOSGA013646, BGIOSGA013647, BGIOSGA013648, BGIOSGA013650, BGIOSGA013651, BGIOSGA013663, BGIOSGA013666, BGIOSGA013671, BGIOSGA013672, BGIOSGA013675, BGIOSGA013676, BGIOSGA013677, BGIOSGA013678, BGIOSGA013679, BGIOSGA013682, BGIOSGA013684, BGIOSGA013685, BGIOSGA013688, BGIOSGA013689, BGIOSGA013690, BGIOSGA013694, BGIOSGA013695,
BGIOSGA013699, BGIOSGA013700, BGIOSGA013701, BGIOSGA013703, BGIOSGA013706, BGIOSGA013709, BGIOSGA013710, BGIOSGA013711, BGIOSGA013712, BGIOSGA013714, BGIOSGA013716, BGIOSGA013717, BGIOSGA013719, BGIOSGA013720, BGIOSGA013721, BGIOSGA013722, BGIOSGA013723, BGIOSGA013724, BGIOSGA013726, BGIOSGA013728, BGIOSGA013731, BGIOSGA013734, BGIOSGA013738, BGIOSGA013743, BGIOSGA013744,
BGIOSGA013745, BGIOSGA013746, BGIOSGA013747, BGIOSGA013748, BGIOSGA013749, BGIOSGA013750, BGIOSGA013752, BGIOSGA013755, BGIOSGA013756, BGIOSGA013757, BGIOSGA013758, BGIOSGA013759, BGIOSGA013760, BGIOSGA013762, BGIOSGA013764, BGIOSGA013765, BGIOSGA013766, BGIOSGA013770, BGIOSGA013774, BGIOSGA013776, BGIOSGA013781, BGIOSGA013782, BGIOSGA013784, BGIOSGA013785, BGIOSGA013786,
BGIOSGA013787, BGIOSGA013788, BGIOSGA013790, BGIOSGA013791, BGIOSGA013793, BGIOSGA013794, BGIOSGA013795, BGIOSGA013796, BGIOSGA013797, BGIOSGA013798, BGIOSGA013799, BGIOSGA013800, BGIOSGA013801, BGIOSGA013802, BGIOSGA013809, BGIOSGA013811, BGIOSGA013813, BGIOSGA013816, BGIOSGA013817, BGIOSGA013818, BGIOSGA013820, BGIOSGA013821, BGIOSGA013823, BGIOSGA013825, BGIOSGA013826,
BGIOSGA013827, BGIOSGA013829, BGIOSGA013830, BGIOSGA013831, BGIOSGA013834, BGIOSGA013835, BGIOSGA013837, BGIOSGA013838, BGIOSGA013839, BGIOSGA013840, BGIOSGA013841, BGIOSGA013842, BGIOSGA013843, BGIOSGA013845, BGIOSGA013846, BGIOSGA013847, BGIOSGA013848, BGIOSGA013849, BGIOSGA013850, BGIOSGA013851, BGIOSGA013852, BGIOSGA013853, BGIOSGA013855, BGIOSGA013856, BGIOSGA013857,
BGIOSGA013860, BGIOSGA013862, BGIOSGA013864, BGIOSGA013865, BGIOSGA013867, BGIOSGA013868, BGIOSGA013869, BGIOSGA013870, BGIOSGA013874, BGIOSGA013876, BGIOSGA013877, BGIOSGA013878, BGIOSGA013879, BGIOSGA013881, BGIOSGA013884, BGIOSGA013888, BGIOSGA013893, BGIOSGA013895, BGIOSGA013896, BGIOSGA013898, BGIOSGA013902, BGIOSGA013903, BGIOSGA013904, BGIOSGA013906, BGIOSGA013908,
BGIOSGA013910, BGIOSGA013912, BGIOSGA013918, BGIOSGA013920, BGIOSGA013922, BGIOSGA013924, BGIOSGA013926, BGIOSGA013929, BGIOSGA013931, BGIOSGA013933, BGIOSGA013936, BGIOSGA013940, BGIOSGA013943, BGIOSGA013947, BGIOSGA013948, BGIOSGA013949, BGIOSGA013952, BGIOSGA013954, BGIOSGA013955, BGIOSGA013959, BGIOSGA013960, BGIOSGA013962, BGIOSGA013963, BGIOSGA013969, BGIOSGA013970,
BGIOSGA013973, BGIOSGA013974, BGIOSGA013982, BGIOSGA013983, BGIOSGA013984, BGIOSGA013986, BGIOSGA013988, BGIOSGA013989, BGIOSGA013991, BGIOSGA013992, BGIOSGA013996, BGIOSGA013997, BGIOSGA014000, BGIOSGA014001, BGIOSGA014004, BGIOSGA014007, BGIOSGA014015, BGIOSGA014016, BGIOSGA014017, BGIOSGA014021, BGIOSGA014022, BGIOSGA014024, BGIOSGA014026, BGIOSGA014028, BGIOSGA014029,
BGIOSGA014031, BGIOSGA014032, BGIOSGA014035, BGIOSGA014036, BGIOSGA014038, BGIOSGA014040, BGIOSGA014045, BGIOSGA014046, BGIOSGA014047, BGIOSGA014051, BGIOSGA014052, BGIOSGA014053, BGIOSGA014054, BGIOSGA014057, BGIOSGA014059, BGIOSGA014060, BGIOSGA014065, BGIOSGA014066, BGIOSGA014067, BGIOSGA014070, BGIOSGA014072, BGIOSGA014074, BGIOSGA014075, BGIOSGA014077, BGIOSGA014078,
BGIOSGA014080, BGIOSGA014081, BGIOSGA014082, BGIOSGA014085, BGIOSGA014087, BGIOSGA014089, BGIOSGA014092, BGIOSGA014093, BGIOSGA014094, BGIOSGA014095, BGIOSGA014096, BGIOSGA014097, BGIOSGA014098, BGIOSGA014099, BGIOSGA014101, BGIOSGA014103, BGIOSGA014105, BGIOSGA014107, BGIOSGA014108, BGIOSGA014109, BGIOSGA014113, BGIOSGA014117, BGIOSGA014119, BGIOSGA014120, BGIOSGA014124,
BGIOSGA014127, BGIOSGA014128, BGIOSGA014129, BGIOSGA014130, BGIOSGA014133, BGIOSGA014137, BGIOSGA014141, BGIOSGA014145, BGIOSGA014146, BGIOSGA014147, BGIOSGA014149, BGIOSGA014151, BGIOSGA014160, BGIOSGA014165, BGIOSGA014168, BGIOSGA014170, BGIOSGA014171, BGIOSGA014172, BGIOSGA014177, BGIOSGA014178, BGIOSGA014179, BGIOSGA014181, BGIOSGA014182, BGIOSGA014184, BGIOSGA014185,
BGIOSGA014187, BGIOSGA014188, BGIOSGA014189, BGIOSGA014191, BGIOSGA014197, BGIOSGA014198, BGIOSGA014199, BGIOSGA014200, BGIOSGA014202, BGIOSGA014204, BGIOSGA014205, BGIOSGA014206, BGIOSGA014208, BGIOSGA014209, BGIOSGA014210, BGIOSGA014211, BGIOSGA014214, BGIOSGA014215, BGIOSGA014216, BGIOSGA014217, BGIOSGA014220, BGIOSGA014221, BGIOSGA014222, BGIOSGA014225, BGIOSGA014227,
BGIOSGA014229, BGIOSGA014235, BGIOSGA014236, BGIOSGA014239, BGIOSGA014243, BGIOSGA014245, BGIOSGA014250, BGIOSGA014251, BGIOSGA014252, BGIOSGA014255, BGIOSGA014263, BGIOSGA014267, BGIOSGA014268, BGIOSGA014269, BGIOSGA014272, BGIOSGA014278, BGIOSGA014279, BGIOSGA014280, BGIOSGA014285, BGIOSGA014286, BGIOSGA014295, BGIOSGA014297, BGIOSGA014298, BGIOSGA014299, BGIOSGA014300,
BGIOSGA014303, BGIOSGA014306, BGIOSGA014308, BGIOSGA014311, BGIOSGA014312, BGIOSGA014313, BGIOSGA014315, BGIOSGA014316, BGIOSGA014320, BGIOSGA014321, BGIOSGA014322, BGIOSGA014332, BGIOSGA014333, BGIOSGA014335, BGIOSGA014336, BGIOSGA014337, BGIOSGA014339, BGIOSGA014341, BGIOSGA014349, BGIOSGA014350, BGIOSGA014351, BGIOSGA014353, BGIOSGA014357, BGIOSGA014358, BGIOSGA014362,
BGIOSGA014363, BGIOSGA014365, BGIOSGA014368, BGIOSGA014371, BGIOSGA014372, BGIOSGA014374, BGIOSGA014375, BGIOSGA014377, BGIOSGA014379, BGIOSGA014380, BGIOSGA014381, BGIOSGA014383, BGIOSGA014384, BGIOSGA014386, BGIOSGA014394, BGIOSGA014396, BGIOSGA014397, BGIOSGA014399, BGIOSGA014403, BGIOSGA014409, BGIOSGA014410, BGIOSGA014412, BGIOSGA014416, BGIOSGA014418, BGIOSGA014422,
BGIOSGA014423, BGIOSGA014425, BGIOSGA014428, BGIOSGA014432, BGIOSGA014436, BGIOSGA014438, BGIOSGA014439, BGIOSGA014440, BGIOSGA014441, BGIOSGA014444, BGIOSGA014445, BGIOSGA014446, BGIOSGA014447, BGIOSGA014448, BGIOSGA014455, BGIOSGA014457, BGIOSGA014458, BGIOSGA014462, BGIOSGA014463, BGIOSGA014468, BGIOSGA014470, BGIOSGA014474, BGIOSGA014476, BGIOSGA014477, BGIOSGA014478,
BGIOSGA014479, BGIOSGA014480, BGIOSGA014482, BGIOSGA014491, BGIOSGA014493, BGIOSGA014498, BGIOSGA014499, BGIOSGA014502, BGIOSGA014504, BGIOSGA014507, BGIOSGA014508, BGIOSGA014512, BGIOSGA014517, BGIOSGA014518, BGIOSGA014519, BGIOSGA014520, BGIOSGA014521, BGIOSGA014526, BGIOSGA014528, BGIOSGA014531, BGIOSGA014533, BGIOSGA014537, BGIOSGA014539, BGIOSGA014542, BGIOSGA014545,
BGIOSGA014547, BGIOSGA014548, BGIOSGA014551, BGIOSGA014553, BGIOSGA014556, BGIOSGA014557, BGIOSGA014560, BGIOSGA014563, BGIOSGA014564, BGIOSGA014569, BGIOSGA014575, BGIOSGA014581, BGIOSGA014582, BGIOSGA014584, BGIOSGA014585, BGIOSGA014588, BGIOSGA014589, BGIOSGA014596, BGIOSGA014605, BGIOSGA014606, BGIOSGA014607, BGIOSGA014612, BGIOSGA014613, BGIOSGA014614, BGIOSGA014615,
BGIOSGA014619, BGIOSGA014621, BGIOSGA014622, BGIOSGA014624, BGIOSGA014625, BGIOSGA014631, BGIOSGA014635, BGIOSGA014637, BGIOSGA014638, BGIOSGA014639, BGIOSGA014643, BGIOSGA014644, BGIOSGA014650, BGIOSGA014651, BGIOSGA014655, BGIOSGA014656, BGIOSGA014657, BGIOSGA014660, BGIOSGA014663, BGIOSGA014666, BGIOSGA014668, BGIOSGA014670, BGIOSGA014672, BGIOSGA014673, BGIOSGA014674,
BGIOSGA014678, BGIOSGA014692, BGIOSGA014694, BGIOSGA014695, BGIOSGA014697, BGIOSGA014703, BGIOSGA014704, BGIOSGA014705, BGIOSGA014706, BGIOSGA014708, BGIOSGA014714, BGIOSGA014715, BGIOSGA014717, BGIOSGA014719, BGIOSGA014720, BGIOSGA014723, BGIOSGA014724, BGIOSGA014725, BGIOSGA014732, BGIOSGA014735, BGIOSGA014736, BGIOSGA014738, BGIOSGA014739, BGIOSGA014740, BGIOSGA014742,
BGIOSGA014743, BGIOSGA014744, BGIOSGA014745, BGIOSGA014747, BGIOSGA014748, BGIOSGA014750, BGIOSGA014751, BGIOSGA014752, BGIOSGA014753, BGIOSGA014754, BGIOSGA014757, BGIOSGA014762, BGIOSGA014763, BGIOSGA014766, BGIOSGA014769, BGIOSGA014770, BGIOSGA014773, BGIOSGA014775, BGIOSGA014776, BGIOSGA014778, BGIOSGA014783, BGIOSGA014784, BGIOSGA014785, BGIOSGA014786, BGIOSGA014789,
BGIOSGA014792, BGIOSGA014796, BGIOSGA014797, BGIOSGA014799, BGIOSGA014803, BGIOSGA014805, BGIOSGA014807, BGIOSGA014816, BGIOSGA014819, BGIOSGA014822, BGIOSGA014826, BGIOSGA014828, BGIOSGA014829, BGIOSGA014830, BGIOSGA014831, BGIOSGA014832, BGIOSGA014834, BGIOSGA014837, BGIOSGA014838, BGIOSGA014841, BGIOSGA014842, BGIOSGA014843, BGIOSGA014845, BGIOSGA014846, BGIOSGA014847,
BGIOSGA014849, BGIOSGA014852, BGIOSGA014855, BGIOSGA014858, BGIOSGA014863, BGIOSGA014864, BGIOSGA014865, BGIOSGA014869, BGIOSGA014870, BGIOSGA014872, BGIOSGA014876, BGIOSGA014879, BGIOSGA014880, BGIOSGA014882, BGIOSGA014883, BGIOSGA014884, BGIOSGA014885, BGIOSGA014886, BGIOSGA014887, BGIOSGA014888, BGIOSGA014889, BGIOSGA014900, BGIOSGA014901, BGIOSGA014902, BGIOSGA014903,
BGIOSGA014910, BGIOSGA014911, BGIOSGA014913, BGIOSGA014914, BGIOSGA014916, BGIOSGA014923, BGIOSGA014924, BGIOSGA014925, BGIOSGA014927, BGIOSGA014928, BGIOSGA014930, BGIOSGA014933, BGIOSGA014934, BGIOSGA014935, BGIOSGA014937, BGIOSGA014939, BGIOSGA014940, BGIOSGA014942, BGIOSGA014943, BGIOSGA014944, BGIOSGA014945, BGIOSGA014946, BGIOSGA014947, BGIOSGA014949, BGIOSGA014951,
BGIOSGA014952, BGIOSGA014956, BGIOSGA014957, BGIOSGA014958, BGIOSGA014960, BGIOSGA014961, BGIOSGA014963, BGIOSGA014966, BGIOSGA014969, BGIOSGA014972, BGIOSGA014975, BGIOSGA014976, BGIOSGA014978, BGIOSGA014980, BGIOSGA014982, BGIOSGA014983, BGIOSGA014985, BGIOSGA014986, BGIOSGA014990, BGIOSGA014991, BGIOSGA014992, BGIOSGA014995, BGIOSGA014998, BGIOSGA015007, BGIOSGA015008,
BGIOSGA015010, BGIOSGA015012, BGIOSGA015015, BGIOSGA015016, BGIOSGA015017, BGIOSGA015018, BGIOSGA015020, BGIOSGA015024, BGIOSGA015027, BGIOSGA015028, BGIOSGA015029, BGIOSGA015032, BGIOSGA015033, BGIOSGA015038, BGIOSGA015040, BGIOSGA015041, BGIOSGA015042, BGIOSGA015044, BGIOSGA015046, BGIOSGA015047, BGIOSGA015048, BGIOSGA015049, BGIOSGA015050, BGIOSGA015051, BGIOSGA015052,
BGIOSGA015054, BGIOSGA015055, BGIOSGA015056, BGIOSGA015060, BGIOSGA015062, BGIOSGA015065, BGIOSGA015066, BGIOSGA015067, BGIOSGA015068, BGIOSGA015069, BGIOSGA015075, BGIOSGA015076, BGIOSGA015077, BGIOSGA015078, BGIOSGA015079, BGIOSGA015081, BGIOSGA015082, BGIOSGA015083, BGIOSGA015085, BGIOSGA015087, BGIOSGA015088, BGIOSGA015089, BGIOSGA015090, BGIOSGA015092, BGIOSGA015093,
BGIOSGA015094, BGIOSGA015095, BGIOSGA015096, BGIOSGA015099, BGIOSGA015105, BGIOSGA015107, BGIOSGA015110, BGIOSGA015111, BGIOSGA015113, BGIOSGA015122, BGIOSGA015124, BGIOSGA015125, BGIOSGA015126, BGIOSGA015127, BGIOSGA015128, BGIOSGA015130, BGIOSGA015131, BGIOSGA015133, BGIOSGA015134, BGIOSGA015137, BGIOSGA015139, BGIOSGA015140, BGIOSGA015144, BGIOSGA015145, BGIOSGA015146,
BGIOSGA015148, BGIOSGA015150, BGIOSGA015152, BGIOSGA015153, BGIOSGA015154, BGIOSGA015156, BGIOSGA015162, BGIOSGA015166, BGIOSGA015167, BGIOSGA015174, BGIOSGA015175, BGIOSGA015177, BGIOSGA015179, BGIOSGA015183, BGIOSGA015185, BGIOSGA015190, BGIOSGA015193, BGIOSGA015196, BGIOSGA015197, BGIOSGA015198, BGIOSGA015199, BGIOSGA015200, BGIOSGA015201, BGIOSGA015202, BGIOSGA015205,
BGIOSGA015207, BGIOSGA015210, BGIOSGA015211, BGIOSGA015212, BGIOSGA015213, BGIOSGA015220, BGIOSGA015222, BGIOSGA015226, BGIOSGA015228, BGIOSGA015229, BGIOSGA015231, BGIOSGA015232, BGIOSGA015233, BGIOSGA015234, BGIOSGA015235, BGIOSGA015237, BGIOSGA015238, BGIOSGA015239, BGIOSGA015244, BGIOSGA015272, BGIOSGA015275, BGIOSGA015278, BGIOSGA015281, BGIOSGA015288, BGIOSGA015289,
BGIOSGA015290, BGIOSGA015291, BGIOSGA015292, BGIOSGA015295, BGIOSGA015296, BGIOSGA015297, BGIOSGA015298, BGIOSGA015299, BGIOSGA015301, BGIOSGA015302, BGIOSGA015303, BGIOSGA015304, BGIOSGA015305, BGIOSGA015308, BGIOSGA015309, BGIOSGA015320, BGIOSGA015321, BGIOSGA015323, BGIOSGA015325, BGIOSGA015334, BGIOSGA015336, BGIOSGA015341, BGIOSGA015343, BGIOSGA015345, BGIOSGA015348,
BGIOSGA015349, BGIOSGA015351, BGIOSGA015355, BGIOSGA015356, BGIOSGA015357, BGIOSGA015358, BGIOSGA015363, BGIOSGA015365, BGIOSGA015367, BGIOSGA015368, BGIOSGA015369, BGIOSGA015373, BGIOSGA015374, BGIOSGA015376, BGIOSGA015378, BGIOSGA015381, BGIOSGA015386, BGIOSGA015387, BGIOSGA015389, BGIOSGA015395, BGIOSGA015397, BGIOSGA015398, BGIOSGA015411, BGIOSGA015413, BGIOSGA015414,
BGIOSGA015415, BGIOSGA015419, BGIOSGA015423, BGIOSGA015425, BGIOSGA015430, BGIOSGA015432, BGIOSGA015436, BGIOSGA015437, BGIOSGA015442, BGIOSGA015446, BGIOSGA015450, BGIOSGA015454, BGIOSGA015457, BGIOSGA015458, BGIOSGA015465, BGIOSGA015468, BGIOSGA015469, BGIOSGA015471, BGIOSGA015473, BGIOSGA015476, BGIOSGA015478, BGIOSGA015479, BGIOSGA015480, BGIOSGA015488, BGIOSGA015495,
BGIOSGA015497, BGIOSGA015505, BGIOSGA015507, BGIOSGA015508, BGIOSGA015509, BGIOSGA015512, BGIOSGA015513, BGIOSGA015520, BGIOSGA015531, BGIOSGA015535, BGIOSGA015539, BGIOSGA015541, BGIOSGA015546, BGIOSGA015550, BGIOSGA015552, BGIOSGA015553, BGIOSGA015554, BGIOSGA015555, BGIOSGA015556, BGIOSGA015558, BGIOSGA015562, BGIOSGA015575, BGIOSGA015578, BGIOSGA015585, BGIOSGA015589,
BGIOSGA015595, BGIOSGA015602, BGIOSGA015603, BGIOSGA015607, BGIOSGA015608, BGIOSGA015614, BGIOSGA015615, BGIOSGA015616, BGIOSGA015617, BGIOSGA015624, BGIOSGA015625, BGIOSGA015627, BGIOSGA015628, BGIOSGA015630, BGIOSGA015632, BGIOSGA015634, BGIOSGA015643, BGIOSGA015648, BGIOSGA015654, BGIOSGA015659, BGIOSGA015660, BGIOSGA015666, BGIOSGA015667, BGIOSGA015678, BGIOSGA015682,
BGIOSGA015684, BGIOSGA015688, BGIOSGA015689, BGIOSGA015690, BGIOSGA015691, BGIOSGA015692, BGIOSGA015696, BGIOSGA015697, BGIOSGA015700, BGIOSGA015701, BGIOSGA015706, BGIOSGA015708, BGIOSGA015710, BGIOSGA015714, BGIOSGA015715, BGIOSGA015716, BGIOSGA015717, BGIOSGA015721, BGIOSGA015724, BGIOSGA015729, BGIOSGA015730, BGIOSGA015733, BGIOSGA015735, BGIOSGA015739, BGIOSGA015740,
BGIOSGA015741, BGIOSGA015746, BGIOSGA015747, BGIOSGA015750, BGIOSGA015751, BGIOSGA015752, BGIOSGA015754, BGIOSGA015761, BGIOSGA015762, BGIOSGA015764, BGIOSGA015765, BGIOSGA015767, BGIOSGA015774, BGIOSGA015775, BGIOSGA015778, BGIOSGA015780, BGIOSGA015781, BGIOSGA015783, BGIOSGA015784, BGIOSGA015785, BGIOSGA015787, BGIOSGA015788, BGIOSGA015789, BGIOSGA015793, BGIOSGA015794,
BGIOSGA015795, BGIOSGA015796, BGIOSGA015798, BGIOSGA015803, BGIOSGA015804, BGIOSGA015805, BGIOSGA015806, BGIOSGA015809, BGIOSGA015811, BGIOSGA015816, BGIOSGA015818, BGIOSGA015820, BGIOSGA015821, BGIOSGA015822, BGIOSGA015823, BGIOSGA015824, BGIOSGA015825, BGIOSGA015828, BGIOSGA015834, BGIOSGA015835, BGIOSGA015836, BGIOSGA015841, BGIOSGA015858, BGIOSGA015860, BGIOSGA015861,
BGIOSGA015862, BGIOSGA015863, BGIOSGA015871, BGIOSGA015873, BGIOSGA015876, BGIOSGA015877, BGIOSGA015878, BGIOSGA015881, BGIOSGA015884, BGIOSGA015887, BGIOSGA015889, BGIOSGA015894, BGIOSGA015897, BGIOSGA015899, BGIOSGA015903, BGIOSGA015905, BGIOSGA015911, BGIOSGA015914, BGIOSGA015921, BGIOSGA015925, BGIOSGA015930, BGIOSGA015934, BGIOSGA015935, BGIOSGA015938, BGIOSGA015940,
BGIOSGA015943, BGIOSGA015947, BGIOSGA015948, BGIOSGA015950, BGIOSGA015954, BGIOSGA015956, BGIOSGA015957, BGIOSGA015958, BGIOSGA015959, BGIOSGA015968, BGIOSGA015973, BGIOSGA015975, BGIOSGA015978, BGIOSGA015979, BGIOSGA015981, BGIOSGA015983, BGIOSGA015984, BGIOSGA015985, BGIOSGA015987, BGIOSGA015993, BGIOSGA015996, BGIOSGA015997, BGIOSGA016002, BGIOSGA016003, BGIOSGA016005,
BGIOSGA016006, BGIOSGA016010, BGIOSGA016015, BGIOSGA016019, BGIOSGA016021, BGIOSGA016029, BGIOSGA016034, BGIOSGA016035, BGIOSGA016036, BGIOSGA016038, BGIOSGA016046, BGIOSGA016047, BGIOSGA016052, BGIOSGA016053, BGIOSGA016054, BGIOSGA016055, BGIOSGA016058, BGIOSGA016061, BGIOSGA016064, BGIOSGA016068, BGIOSGA016069, BGIOSGA016072, BGIOSGA016073, BGIOSGA016074, BGIOSGA016076,
BGIOSGA016077, BGIOSGA016080, BGIOSGA016081, BGIOSGA016085, BGIOSGA016097, BGIOSGA016098, BGIOSGA016099, BGIOSGA016100, BGIOSGA016104, BGIOSGA016106, BGIOSGA016107, BGIOSGA016111, BGIOSGA016112, BGIOSGA016117, BGIOSGA016118, BGIOSGA016128, BGIOSGA016129, BGIOSGA016130, BGIOSGA016132, BGIOSGA016139, BGIOSGA016140, BGIOSGA016141, BGIOSGA016142, BGIOSGA016143, BGIOSGA016144,
BGIOSGA016147, BGIOSGA016157, BGIOSGA016158, BGIOSGA016159, BGIOSGA016160, BGIOSGA016162, BGIOSGA016164, BGIOSGA016170, BGIOSGA016172, BGIOSGA016173, BGIOSGA016174, BGIOSGA016175, BGIOSGA016176, BGIOSGA016183, BGIOSGA016186, BGIOSGA016188, BGIOSGA016189, BGIOSGA016190, BGIOSGA016192, BGIOSGA016196, BGIOSGA016197, BGIOSGA016198, BGIOSGA016203, BGIOSGA016206, BGIOSGA016210,
BGIOSGA016212, BGIOSGA016217, BGIOSGA016223, BGIOSGA016224, BGIOSGA016225, BGIOSGA016230, BGIOSGA016231, BGIOSGA016235, BGIOSGA016238, BGIOSGA016239, BGIOSGA016245, BGIOSGA016246, BGIOSGA016249, BGIOSGA016251, BGIOSGA016252, BGIOSGA016254, BGIOSGA016256, BGIOSGA016257, BGIOSGA016260, BGIOSGA016261, BGIOSGA016263, BGIOSGA016264, BGIOSGA016265, BGIOSGA016266, BGIOSGA016267,
BGIOSGA016268, BGIOSGA016270, BGIOSGA016272, BGIOSGA016277, BGIOSGA016278, BGIOSGA016281, BGIOSGA016283, BGIOSGA016284, BGIOSGA016286, BGIOSGA016289, BGIOSGA016290, BGIOSGA016291, BGIOSGA016292, BGIOSGA016294, BGIOSGA016295, BGIOSGA016296, BGIOSGA016298, BGIOSGA016300, BGIOSGA016304, BGIOSGA016305, BGIOSGA016308, BGIOSGA016309, BGIOSGA016311, BGIOSGA016312, BGIOSGA016313,
BGIOSGA016314, BGIOSGA016315, BGIOSGA016316, BGIOSGA016319, BGIOSGA016321, BGIOSGA016322, BGIOSGA016323, BGIOSGA016324, BGIOSGA016326, BGIOSGA016327, BGIOSGA016328, BGIOSGA016329, BGIOSGA016330, BGIOSGA016331, BGIOSGA016335, BGIOSGA016339, BGIOSGA016341, BGIOSGA016342, BGIOSGA016343, BGIOSGA016344, BGIOSGA016345, BGIOSGA016349, BGIOSGA016361, BGIOSGA016363, BGIOSGA016368,
BGIOSGA016369, BGIOSGA016373, BGIOSGA016375, BGIOSGA016377, BGIOSGA016378, BGIOSGA016380, BGIOSGA016381, BGIOSGA016382, BGIOSGA016383, BGIOSGA016384, BGIOSGA016385, BGIOSGA016387, BGIOSGA016388, BGIOSGA016390, BGIOSGA016391, BGIOSGA016392, BGIOSGA016399, BGIOSGA016409, BGIOSGA016411, BGIOSGA016412, BGIOSGA016414, BGIOSGA016418, BGIOSGA016419, BGIOSGA016420, BGIOSGA016424,
BGIOSGA016427, BGIOSGA016428, BGIOSGA016429, BGIOSGA016430, BGIOSGA016431, BGIOSGA016434, BGIOSGA016435, BGIOSGA016436, BGIOSGA016437, BGIOSGA016438, BGIOSGA016446, BGIOSGA016447, BGIOSGA016450, BGIOSGA016451, BGIOSGA016452, BGIOSGA016454, BGIOSGA016456, BGIOSGA016457, BGIOSGA016459, BGIOSGA016460, BGIOSGA016461, BGIOSGA016462, BGIOSGA016463, BGIOSGA016464, BGIOSGA016467,
BGIOSGA016471, BGIOSGA016472, BGIOSGA016473, BGIOSGA016474, BGIOSGA016480, BGIOSGA016481, BGIOSGA016482, BGIOSGA016483, BGIOSGA016487, BGIOSGA016488, BGIOSGA016490, BGIOSGA016493, BGIOSGA016494, BGIOSGA016496, BGIOSGA016497, BGIOSGA016498, BGIOSGA016500, BGIOSGA016501, BGIOSGA016503, BGIOSGA016504, BGIOSGA016505, BGIOSGA016506, BGIOSGA016507, BGIOSGA016509, BGIOSGA016510,
BGIOSGA016515, BGIOSGA016516, BGIOSGA016517, BGIOSGA016518, BGIOSGA016521, BGIOSGA016524, BGIOSGA016528, BGIOSGA016529, BGIOSGA016530, BGIOSGA016531, BGIOSGA016534, BGIOSGA016536, BGIOSGA016538, BGIOSGA016539, BGIOSGA016540, BGIOSGA016543, BGIOSGA016544, BGIOSGA016548, BGIOSGA016550, BGIOSGA016554, BGIOSGA016560, BGIOSGA016561, BGIOSGA016562, BGIOSGA016564, BGIOSGA016567,
BGIOSGA016568, BGIOSGA016569, BGIOSGA016570, BGIOSGA016576, BGIOSGA016577, BGIOSGA016578, BGIOSGA016580, BGIOSGA016582, BGIOSGA016583, BGIOSGA016586, BGIOSGA016587, BGIOSGA016588, BGIOSGA016590, BGIOSGA016591, BGIOSGA016592, BGIOSGA016596, BGIOSGA016598, BGIOSGA016603, BGIOSGA016604, BGIOSGA016605, BGIOSGA016609, BGIOSGA016610, BGIOSGA016612, BGIOSGA016613, BGIOSGA016616,
BGIOSGA016617, BGIOSGA016618, BGIOSGA016619, BGIOSGA016620, BGIOSGA016630, BGIOSGA016631, BGIOSGA016633, BGIOSGA016635, BGIOSGA016637, BGIOSGA016638, BGIOSGA016640, BGIOSGA016641, BGIOSGA016642, BGIOSGA016643, BGIOSGA016644, BGIOSGA016645, BGIOSGA016653, BGIOSGA016657, BGIOSGA016658, BGIOSGA016662, BGIOSGA016663, BGIOSGA016664, BGIOSGA016665, BGIOSGA016667, BGIOSGA016668,
BGIOSGA016671, BGIOSGA016672, BGIOSGA016673, BGIOSGA016674, BGIOSGA016675, BGIOSGA016678, BGIOSGA016684, BGIOSGA016691, BGIOSGA016695, BGIOSGA016699, BGIOSGA016700, BGIOSGA016703, BGIOSGA016705, BGIOSGA016706, BGIOSGA016707, BGIOSGA016708, BGIOSGA016710, BGIOSGA016711, BGIOSGA016714, BGIOSGA016718, BGIOSGA016719, BGIOSGA016724, BGIOSGA016725, BGIOSGA016726, BGIOSGA016727,
BGIOSGA016732, BGIOSGA016733, BGIOSGA016736, BGIOSGA016737, BGIOSGA016738, BGIOSGA016740, BGIOSGA016742, BGIOSGA016743, BGIOSGA016747, BGIOSGA016751, BGIOSGA016752, BGIOSGA016753, BGIOSGA016755, BGIOSGA016758, BGIOSGA016759, BGIOSGA016761, BGIOSGA016762, BGIOSGA016769, BGIOSGA016770, BGIOSGA016771, BGIOSGA016774, BGIOSGA016775, BGIOSGA016779, BGIOSGA016783, BGIOSGA016784,
BGIOSGA016786, BGIOSGA016787, BGIOSGA016788, BGIOSGA016789, BGIOSGA016791, BGIOSGA016796, BGIOSGA016797, BGIOSGA016798, BGIOSGA016800, BGIOSGA016803, BGIOSGA016804, BGIOSGA016805, BGIOSGA016806, BGIOSGA016808, BGIOSGA016809, BGIOSGA016810, BGIOSGA016811, BGIOSGA016812, BGIOSGA016816, BGIOSGA016817, BGIOSGA016820, BGIOSGA016821, BGIOSGA016825, BGIOSGA016826, BGIOSGA016829,
BGIOSGA016833, BGIOSGA016840, BGIOSGA016841, BGIOSGA016842, BGIOSGA016845, BGIOSGA016846, BGIOSGA016853, BGIOSGA016854, BGIOSGA016855, BGIOSGA016856, BGIOSGA016857, BGIOSGA016858, BGIOSGA016859, BGIOSGA016861, BGIOSGA016865, BGIOSGA016866, BGIOSGA016867, BGIOSGA016868, BGIOSGA016869, BGIOSGA016870, BGIOSGA016874, BGIOSGA016875, BGIOSGA016876, BGIOSGA016877, BGIOSGA016878,
BGIOSGA016879, BGIOSGA016880, BGIOSGA016882, BGIOSGA016884, BGIOSGA016885, BGIOSGA016886, BGIOSGA016888, BGIOSGA016889, BGIOSGA016896, BGIOSGA016902, BGIOSGA016903, BGIOSGA016909, BGIOSGA016914, BGIOSGA016919, BGIOSGA016920, BGIOSGA016924, BGIOSGA016927, BGIOSGA016930, BGIOSGA016934, BGIOSGA016936, BGIOSGA016937, BGIOSGA016938, BGIOSGA016939, BGIOSGA016940, BGIOSGA016941,
BGIOSGA016942, BGIOSGA016948, BGIOSGA016949, BGIOSGA016953, BGIOSGA016956, BGIOSGA016957, BGIOSGA016959, BGIOSGA016961, BGIOSGA016962, BGIOSGA016965, BGIOSGA016972, BGIOSGA016979, BGIOSGA016986, BGIOSGA016992, BGIOSGA016993, BGIOSGA016995, BGIOSGA016996, BGIOSGA016997, BGIOSGA016999, BGIOSGA017000, BGIOSGA017001, BGIOSGA017006, BGIOSGA017010, BGIOSGA017011, BGIOSGA017016,
BGIOSGA017017, BGIOSGA017018, BGIOSGA017021, BGIOSGA017022, BGIOSGA017025, BGIOSGA017031, BGIOSGA017034, BGIOSGA017035, BGIOSGA017042, BGIOSGA017047, BGIOSGA017048, BGIOSGA017051, BGIOSGA017054, BGIOSGA017056, BGIOSGA017058, BGIOSGA017059, BGIOSGA017061, BGIOSGA017064, BGIOSGA017065, BGIOSGA017067, BGIOSGA017068, BGIOSGA017069, BGIOSGA017070, BGIOSGA017071, BGIOSGA017072,
BGIOSGA017074, BGIOSGA017075, BGIOSGA017076, BGIOSGA017077, BGIOSGA017080, BGIOSGA017081, BGIOSGA017082, BGIOSGA017086, BGIOSGA017088, BGIOSGA017089, BGIOSGA017090, BGIOSGA017091, BGIOSGA017092, BGIOSGA017094, BGIOSGA017096, BGIOSGA017097, BGIOSGA017098, BGIOSGA017099, BGIOSGA017100, BGIOSGA017101, BGIOSGA017103, BGIOSGA017104, BGIOSGA017106, BGIOSGA017108, BGIOSGA017109,
BGIOSGA017111, BGIOSGA017122, BGIOSGA017124, BGIOSGA017126, BGIOSGA017127, BGIOSGA017130, BGIOSGA017131, BGIOSGA017132, BGIOSGA017133, BGIOSGA017134, BGIOSGA017135, BGIOSGA017136, BGIOSGA017138, BGIOSGA017142, BGIOSGA017144, BGIOSGA017161, BGIOSGA017162, BGIOSGA017165, BGIOSGA017166, BGIOSGA017169, BGIOSGA017171, BGIOSGA017172, BGIOSGA017176, BGIOSGA017178, BGIOSGA017179,
BGIOSGA017181, BGIOSGA017183, BGIOSGA017189, BGIOSGA017190, BGIOSGA017191, BGIOSGA017192, BGIOSGA017194, BGIOSGA017198, BGIOSGA017199, BGIOSGA017200, BGIOSGA017201, BGIOSGA017206, BGIOSGA017214, BGIOSGA017215, BGIOSGA017216, BGIOSGA017217, BGIOSGA017218, BGIOSGA017221, BGIOSGA017223, BGIOSGA017226, BGIOSGA017227, BGIOSGA017230, BGIOSGA017232, BGIOSGA017234, BGIOSGA017236,
BGIOSGA017237, BGIOSGA017238, BGIOSGA017239, BGIOSGA017242, BGIOSGA017247, BGIOSGA017250, BGIOSGA017252, BGIOSGA017253, BGIOSGA017255, BGIOSGA017258, BGIOSGA017261, BGIOSGA017263, BGIOSGA017266, BGIOSGA017272, BGIOSGA017273, BGIOSGA017274, BGIOSGA017275, BGIOSGA017277, BGIOSGA017278, BGIOSGA017279, BGIOSGA017281, BGIOSGA017285, BGIOSGA017289, BGIOSGA017290, BGIOSGA017291,
BGIOSGA017298, BGIOSGA017299, BGIOSGA017300, BGIOSGA017301, BGIOSGA017302, BGIOSGA017303, BGIOSGA017307, BGIOSGA017308, BGIOSGA017309, BGIOSGA017314, BGIOSGA017321, BGIOSGA017322, BGIOSGA017323, BGIOSGA017327, BGIOSGA017329, BGIOSGA017331, BGIOSGA017332, BGIOSGA017334, BGIOSGA017335, BGIOSGA017337, BGIOSGA017338, BGIOSGA017340, BGIOSGA017343, BGIOSGA017344, BGIOSGA017346,
BGIOSGA017347, BGIOSGA017348, BGIOSGA017351, BGIOSGA017352, BGIOSGA017355, BGIOSGA017360, BGIOSGA017361, BGIOSGA017362, BGIOSGA017363, BGIOSGA017365, BGIOSGA017366, BGIOSGA017367, BGIOSGA017368, BGIOSGA017372, BGIOSGA017373, BGIOSGA017374, BGIOSGA017375, BGIOSGA017376, BGIOSGA017377, BGIOSGA017379, BGIOSGA017380, BGIOSGA017382, BGIOSGA017383, BGIOSGA017385, BGIOSGA017386,
BGIOSGA017391, BGIOSGA017394, BGIOSGA017395, BGIOSGA017396, BGIOSGA017401, BGIOSGA017403, BGIOSGA017405, BGIOSGA017407, BGIOSGA017411, BGIOSGA017414, BGIOSGA017415, BGIOSGA017416, BGIOSGA017417, BGIOSGA017418, BGIOSGA017421, BGIOSGA017422, BGIOSGA017423, BGIOSGA017428, BGIOSGA017430, BGIOSGA017432, BGIOSGA017434, BGIOSGA017435, BGIOSGA017440, BGIOSGA017443, BGIOSGA017447,
BGIOSGA017450, BGIOSGA017453, BGIOSGA017454, BGIOSGA017456, BGIOSGA017459, BGIOSGA017460, BGIOSGA017463, BGIOSGA017465, BGIOSGA017468, BGIOSGA017469, BGIOSGA017470, BGIOSGA017473, BGIOSGA017474, BGIOSGA017475, BGIOSGA017476, BGIOSGA017480, BGIOSGA017484, BGIOSGA017486, BGIOSGA017489, BGIOSGA017491, BGIOSGA017495, BGIOSGA017496, BGIOSGA017498, BGIOSGA017499, BGIOSGA017500,
BGIOSGA017503, BGIOSGA017506, BGIOSGA017515, BGIOSGA017518, BGIOSGA017519, BGIOSGA017520, BGIOSGA017523, BGIOSGA017529, BGIOSGA017534, BGIOSGA017536, BGIOSGA017541, BGIOSGA017542, BGIOSGA017543, BGIOSGA017544, BGIOSGA017545, BGIOSGA017546, BGIOSGA017548, BGIOSGA017549, BGIOSGA017550, BGIOSGA017551, BGIOSGA017553, BGIOSGA017554, BGIOSGA017560, BGIOSGA017561, BGIOSGA017562

Regulon: BGIOSGA034227 targets
